mannitol biosynthesis

Organism: Chromochloris zofingiensis
Source: CzofingiensisCyc enzyme list, placed on PMN pathways by enzyme name (computationally predicted pathway/genome database)

Reactions in order:
1. β-D-fructofuranose 6-phosphate <=> D-mannopyranose 6-phosphate (EC 5.3.1.8; MANNPISOM-RXN)
   enzyme: mannose-6-phosphate isomerase, encoded by Cz04g15230, Cz13g11170
2. D-mannopyranose 6-phosphate + NADPH + H+ => NADP+ + D-mannitol 1-phosphate (EC 1.1.1.224; MANNOSE-6-PHOSPHATE-6-REDUCTASE-RXN)
   no enzyme is linked to this step in the database
3. H2O + D-mannitol 1-phosphate => phosphate + D-mannitol (EC 3.1.3.22; MANNITOL-1-PHOSPHATASE-RXN)
   no enzyme is linked to this step in the database

Genes (2): Cz04g15230, Cz13g11170

Identifier: PWY-3881
Pathway class: Alditol Biosynthesis
Evidence in the reference record: computational

Summary (from the reference record of this pathway):
Mannitol, a six carbon polyol, is the most widely distributed sugar alcohol in nature and has been reported in more than 100 species of vascular plants. Mannitol is known as a 'compatible solute' because its accumulation does not interfere with normal metabolism. High compatible solute concentrations prevent loss of water or balance salt accumulation; however protection may also occur at concentrations too low for significant osmotic effects. It has been suggested that sugar alcohols, because of their water-like hydroxyl groups, may mimic the structure of water and maintain an artificial sphere of hydration around macromolecules. They have also been postulated as scavengers of activated oxygen species preventing peroxidation of lipids and resulting cell damage. In plants, mannitol comprises a significant portion of the soluble carbohydrates in many species. Mannitol synthesis occurs simultaneously with either sucrose synthesis or with raffinose saccharide synthesis. To date no plants have been found that only produce mannitol. Mannitol is a major photosynthetic product and form of transportable carbohydrate comprising 10 to 60% of the soluble carbohydrates. Additionally, mannitol-producing plants exhibit a high degree of salt tolerance. In higher plants, mannitol biosynthesis occurs via the isomerization of fructose-6-phosphate to mannose-6-phosphate which is in turn converted to mannitol-1-phosphate by the NADPH-dependent mannose-6-phosphate reductase, M6PR. The final step of conversion of mannitol-1-phosphate to mannitol is irreversible. Interestingly, transgenic Arabidopsis plants overexpressing Apium graveolens M6PR were shown to produce mannitol but also a mannitol-derivative: 1-O-β-D-glucopyranosyl-D-mannitol (GPM), one of two constituents of the industrial sweetener isomalt. Incidentally, these transgenic plants were also shown to have increased salt-tolerance without any observed phenotypical defects.
